Peptidoglycan recycling in Ottowia beijingensis

Class: Cell wall biogenesis. Proteins placed by automatic annotation (unreviewed entries).

Other members. Genes: nagZ (H0I39_16580, A0A853IUL3)
